Phosphatidylethanolamine biosynthesis in Tumebacillus algifaecis

Class: Phospholipid metabolism. Proteins placed by automatic annotation (unreviewed entries).

Sub-pathway: phosphatidylethanolamine from CDP-diacylglycerol
Step 2 of 2: phosphatidylserine decarboxylase (EC 4.1.1.65). Genes: psd (CIG75_11465, A0A223D1T2)
  a 1,2-diacyl-sn-glycero-3-phospho-L-serine + H(+) = a 1,2-diacyl-sn-glycero-3-phosphoethanolamine + CO2 [RHEA:20828]
